# Protein homeostasis > ubiquitin-proteasome system > N-degron pathways > Arg/N-degron pathway > N-terminal modification > Nt-asparagine amidase (NTAN)

Organism: Manihot esculenta
Source: MapMan bin assignment (MapMan store resource 540)

Genes assigned to this bin (1):
- LOC110625114 (protein N-terminal asparagine amidohydrolase)

Identifier: 19.2.1.2.1.4
Parent bin: Protein homeostasis > ubiquitin-proteasome system > N-degron pathways > Arg/N-degron pathway > N-terminal modification
